Fatty acid biosynthesis in Mycobacterium angelicum

Class: Lipid metabolism. Proteins placed by automatic annotation (unreviewed entries).

Member: mycobacterial beta-ketoacyl-[acyl carrier protein] synthase III (EC 2.3.1.301). Genes: fabH (BST12_10555, A0A1W9ZW07)
  dodecanoyl-CoA + malonyl-[ACP] + H(+) = 3-oxotetradecanoyl-[ACP] + CO2 + CoA [RHEA:43640]
Other members. Genes: BST12_28180 (A0A1W9Z7Q8), BST12_19270 (A0A1W9ZL47), BST12_19300 (A0A1W9ZLW7), BST12_15585 (A0A1W9ZRT9), BST12_14010 (A0A1W9ZSU0), acpP (BST12_13140, A0A1W9ZU94), BST12_08160 (A0A1W9ZYT3)
